A KEGG organism pathway
Organism: Fluviibacter phosphoraccumulans (Prokaryotes > Bacteria > Betaproteobacteria > Fluviibacter)
Derived from the reference map by orthology, which does not show that the pathway is active here.
Only part of this genome's gene assignments is listed here.

Reaction sequence 1 (genes listed for only part of it):
(1) D-Glyceraldehyde 3-phosphate + Pyruvate <=> 1-Deoxy-D-xylulose 5-phosphate. Pyruvate + D-Glyceraldehyde 3-phosphate <=> 1-Deoxy-D-xylulose 5-phosphate + CO2 (R05636, EC 2.2.1.7). Catalysed by 1-deoxy-D-xylulose-5-phosphate synthase: dxs (SHINM1_002160).
(2) 1-Deoxy-D-xylulose 5-phosphate => 2-C-Methyl-D-erythritol 4-phosphate. 2-C-Methyl-D-erythritol 4-phosphate + NADP+ <=> 1-Deoxy-D-xylulose 5-phosphate + NADPH + H+ (R05688, EC 1.1.1.267). Catalysed by 1-deoxy-D-xylulose-5-phosphate reductoisomerase: dxr (SHINM1_011270).
(3) 2-C-Methyl-D-erythritol 4-phosphate => 4-(Cytidine 5'-diphospho)-2-C-methyl-D-erythritol. 2-C-Methyl-D-erythritol 4-phosphate + CTP <=> 4-(Cytidine 5'-diphospho)-2-C-methyl-D-erythritol + Diphosphate (R05633, EC 2.7.7.60). Catalysed by 2-C-methyl-D-erythritol 4-phosphate cytidylyltransferase: ispD (SHINM1_010300).
(4) 4-(Cytidine 5'-diphospho)-2-C-methyl-D-erythritol => 2-Phospho-4-(cytidine 5'-diphospho)-2-C-methyl-D-erythritol. 4-(Cytidine 5'-diphospho)-2-C-methyl-D-erythritol + ATP <=> 2-Phospho-4-(cytidine 5'-diphospho)-2-C-methyl-D-erythritol + ADP (R05634, EC 2.7.1.148). Catalysed by 4-diphosphocytidyl-2-C-methyl-D-erythritol kinase: ispE (SHINM1_000430).
(5) 2-Phospho-4-(cytidine 5'-diphospho)-2-C-methyl-D-erythritol => 2-C-Methyl-D-erythritol 2,4-cyclodiphosphate. 2-Phospho-4-(cytidine 5'-diphospho)-2-C-methyl-D-erythritol <=> 2-C-Methyl-D-erythritol 2,4-cyclodiphosphate + CMP (R05637, EC 4.6.1.12). Catalysed by 2-C-methyl-D-erythritol 2,4-cyclodiphosphate synthase: ispF (SHINM1_010290).
(6) 2-C-Methyl-D-erythritol 2,4-cyclodiphosphate => 1-Hydroxy-2-methyl-2-butenyl 4-diphosphate. 2-C-Methyl-D-erythritol 2,4-cyclodiphosphate + 2 Reduced ferredoxin <=> 1-Hydroxy-2-methyl-2-butenyl 4-diphosphate + H2O + 2 Oxidized ferredoxin (R08689, EC 1.17.7.1). Catalysed by (E)-4-hydroxy-3-methylbut-2-enyl-diphosphate synthase: ispG (SHINM1_003220). Alternatively: 1-Hydroxy-2-methyl-2-butenyl 4-diphosphate + H2O + Oxidized flavodoxin <=> 2-C-Methyl-D-erythritol 2,4-cyclodiphosphate + Reduced flavodoxin (R10859, EC 1.17.7.3). Catalysed by (E)-4-hydroxy-3-methylbut-2-enyl-diphosphate synthase: ispG.
(7) 1-Hydroxy-2-methyl-2-butenyl 4-diphosphate => Isopentenyl diphosphate. 1-Hydroxy-2-methyl-2-butenyl 4-diphosphate + 2 Reduced ferredoxin + 2 H+ <=> Isopentenyl diphosphate + 2 Oxidized ferredoxin + H2O (R05884, EC 1.17.7.4). Catalysed by 4-hydroxy-3-methylbut-2-en-1-yl diphosphate reductase: ispH (SHINM1_012450).
(8) Isopentenyl diphosphate <=> Dimethylallyl diphosphate. Reaction R01123.

Reaction sequence 2 (genes listed for only part of it):
(1) Dimethylallyl diphosphate + Isopentenyl diphosphate => Geranyl diphosphate. Dimethylallyl diphosphate + Isopentenyl diphosphate <=> Diphosphate + Geranyl diphosphate (R01658, EC 2.5.1.1). Catalysed by farnesyl diphosphate synthase: ispA (SHINM1_002170).
(2) Geranyl diphosphate + Isopentenyl diphosphate => trans,trans-Farnesyl diphosphate. Geranyl diphosphate + Isopentenyl diphosphate <=> Diphosphate + trans,trans-Farnesyl diphosphate (R02003, EC 2.5.1.10). Catalysed by farnesyl diphosphate synthase: ispA.
(3) trans,trans-Farnesyl diphosphate + Isopentenyl diphosphate => Geranylgeranyl diphosphate. Reaction R02061.

Further reactions:
Acetyl-CoA <=> Acetoacetyl-CoA. 2 Acetyl-CoA <=> CoA + Acetoacetyl-CoA (R00238, EC 2.3.1.9). Catalysed by acetyl-CoA C-acetyltransferase: SHINM1_011740.
trans-Anhydromevalonate 5-phosphate => Isopentenyl phosphate. trans-Anhydromevalonate 5-phosphate <=> Isopentenyl phosphate + CO2 (R12895, EC 4.1.1.126). Catalysed by flavin prenyltransferase: ubiX (SHINM1_019890).
1-Hydroxy-2-methyl-2-butenyl 4-diphosphate => Dimethylallyl diphosphate. Dimethylallyl diphosphate + 2 Oxidized ferredoxin + H2O <=> 1-Hydroxy-2-methyl-2-butenyl 4-diphosphate + 2 Reduced ferredoxin + 2 H+ (R08210, EC 1.17.7.4). Catalysed by 4-hydroxy-3-methylbut-2-en-1-yl diphosphate reductase: ispH.
trans,trans-Farnesyl diphosphate => di-trans,poly-cis-Undecaprenyl diphosphate. trans,trans-Farnesyl diphosphate + 8 Isopentenyl diphosphate <=> di-trans,poly-cis-Undecaprenyl diphosphate + 8 Diphosphate (R06447, EC 2.5.1.31). Catalysed by undecaprenyl diphosphate synthase: uppS (SHINM1_011290).
trans,trans-Farnesyl diphosphate => all-trans-Octaprenyl diphosphate. trans,trans-Farnesyl diphosphate + 5 Isopentenyl diphosphate <=> all-trans-Octaprenyl diphosphate + 5 Diphosphate (R09248, EC 2.5.1.90). Catalysed by octaprenyl-diphosphate synthase: ispB (SHINM1_016850).
S-Farnesyl protein => Protein C-terminal S-farnesyl-L-cysteine. S-Farnesyl protein + H2O <=> Protein C-terminal S-farnesyl-L-cysteine + Peptide (R09845, EC 3.4.24.84). Catalysed by STE24 endopeptidase: SHINM1_011700.

This pathway is Terpenoid backbone biosynthesis - Fluviibacter phosphoraccumulans.
KEGG pathway fpho00900
Class: Metabolism > Metabolism of terpenoids and polyketides
